Organism: Saccharum spontaneum
Source: MapMan bin assignment (PLAZA 5.0)

Genes assigned to this bin (1):
- Sspon.07G0037630-1D

MapMan bin: Coenzyme metabolism > NAD/NADP biosynthesis > de-novo pathway > quinolinate synthase
Identifier: 7.9.1.2
Parent bin: Coenzyme metabolism > NAD/NADP biosynthesis > de-novo pathway
